Organism: Collichthys lucidus. Proteins placed by automatic annotation (unreviewed entries).

Member: gluconokinase (EC 2.7.1.12). Genes: D9C73_012579 (A0A4U5UXT3)
  D-gluconate + ATP = 6-phospho-D-gluconate + ADP + H(+) [RHEA:19433]

Pathway: D-gluconate degradation (carbohydrate acid metabolism) in Collichthys lucidus.
